Homologous recombination - Salvelinus fontinalis (brook trout)
KEGG pathway sfon03440
Organism: Salvelinus fontinalis (brook trout) (Eukaryotes > Animals > Fishes > other Teleostei)
Derived from the reference map by orthology, which does not show that the pathway is active here.
Class: Genetic Information Processing > Replication and repair

[Interactions and regulation (reference wiring, genes placed by orthology)]
  atm phosphorylates 129855320 [BRCA1].
  129855320 [BRCA1] binds brip1, 129816569 [BARD1] and 129814000 [FAM175A].
  129855320 [BRCA1] is linked to brca2 and sem1/129830842 [SHFM1] (relation type not given).
  brca2 binds sem1/129830842 [SHFM1].
  rad50 binds mre11a.
  babam1 binds babam2, 129868878 [BRCC3] and 129814000 [FAM175A].
  babam1 is linked to 129818242 [UIMC1] (relation type not given).

[Genes]
  129836449: polyribonucleotide nucleotidyltransferase 1, mitochondrial-like isoform X1 [K00962; EC 2.7.7.8]
  129858448: polyribonucleotide nucleotidyltransferase 1, mitochondrial-like [K00962; EC 2.7.7.8]
  129836428: cyclin-dependent kinase 1 isoform X1 [K02087; EC 2.7.11.22, 2.7.11.23]
  129858204: cyclin-dependent kinase 1-like [K02087; EC 2.7.11.22, 2.7.11.23]
  cdk2 (129815397): (RefSeq) cyclin-dependent kinase 2 [K02206; EC 2.7.11.22]
  129846027: cyclin-dependent kinase 2-like [K02206; EC 2.7.11.22]
  129825982: DNA replication licensing factor mcm5-like [K02209; EC 5.6.2.3]
  129833309: DNA replication licensing factor mcm5-like [K02209; EC 5.6.2.3]
  mcm7 (129857160): (RefSeq) DNA replication licensing factor MCM7 [K02210; EC 5.6.2.3]
  129813740: DNA replication licensing factor mcm4-like [K02212; EC 5.6.2.3]
  129824147: DNA replication licensing factor mcm4 [K02212; EC 5.6.2.3]
  chek1 (129864227): (RefSeq) serine/threonine-protein kinase Chk1 isoform X1 [K02216; EC 2.7.11.1]
  129833970: DNA polymerase delta catalytic subunit-like [K02327; EC 2.7.7.7]
  129834025: DNA polymerase delta catalytic subunit-like [K02327; EC 2.7.7.7]
  pold2 (129826738): DNA polymerase delta subunit 2 [K02328]
  129815750: DNA replication licensing factor mcm2 [K02540; EC 5.6.2.3]
  129842262: DNA replication licensing factor mcm2-like [K02540; EC 5.6.2.3]
  129817800: DNA replication licensing factor MCM3-like [K02541; EC 5.6.2.3]
  mcm3l (129869551): (RefSeq) MCM3 minichromosome maintenance deficient 3 (S. cerevisiae), like [K02541; EC 5.6.2.3]
  mcm6 (129813884): (RefSeq) DNA replication licensing factor MCM6 [K02542; EC 5.6.2.3]
  mcm6l (129814046): (RefSeq) MCM6 minichromosome maintenance deficient 6, like [K02542; EC 5.6.2.3]
  rad1 (129812338): (RefSeq) cell cycle checkpoint protein RAD1 [K02830; EC 3.1.11.2]
  top3b (129852971): (RefSeq) DNA topoisomerase 3-beta-1 [K03165; EC 5.6.2.1]
  pold3 (129868971): DNA polymerase delta subunit 3 [K03504]
  pold4 (129840960): DNA polymerase delta subunit 4 [K03505]
  129835175: cellular tumor antigen p53-like [K04451]
  129865814: cellular tumor antigen p53-like isoform X1 [K04451]
  tp53 (129868701): (RefSeq) cellular tumor antigen p53 isoform X1 [K04451]
  atm (129831923): (RefSeq) serine-protein kinase ATM isoform X1 [K04728; EC 2.7.11.1]
  atr (129859770): (RefSeq) serine/threonine-protein kinase ATR isoform X1 [K06640; EC 2.7.11.1]
  129825995: serine/threonine-protein kinase Chk2-like isoform X1 [K06641; EC 2.7.11.1]
  129853170: serine/threonine-protein kinase Chk2-like [K06641; EC 2.7.11.1]
  rad17 (129826612): cell cycle checkpoint protein [K06662]
  129822190: replication protein A 70 kDa DNA-binding subunit-like [K07466]
  129831980: replication protein A 70 kDa DNA-binding subunit-like isoform X1 [K07466]
  mlh1 (129836089): DNA mismatch repair protein MLH1 [K08734]
  msh6 (129828777): DNA mismatch repair protein MSH6 [K08737]
  brca2 (129832471): breast cancer 2 susceptibility protein [K08775]
  mus81 (129835617): crossover junction endonuclease MUS81 [K08991; EC 3.1.22.-]
  slx4 (129851298): structure-specific endonuclease subunit SLX4 (BTB/POZ domain-containing protein 12) [K10484]
  129838406: ubiquitin-conjugating enzyme E2 N-like [K10580; EC 2.3.2.23]
  129862335: ubiquitin-conjugating enzyme E2 N [K10580; EC 2.3.2.23]
  129865112: ubiquitin-conjugating enzyme E2 N-like [K10580; EC 2.3.2.23]
  129866869: ubiquitin-conjugating enzyme E2 N [K10580; EC 2.3.2.23]
  herc2 (129869496): (RefSeq) E3 ubiquitin-protein ligase HERC2 [K10595; EC 2.3.2.26]
  129855320: breast cancer type 1 susceptibility protein homolog isoform X1 [K10605; EC 2.3.2.27]
  129815464: E3 ubiquitin-protein ligase RAD18-like [K10627; EC 2.3.2.27]
  129847225: E3 ubiquitin-protein ligase RAD18-like isoform X1 [K10627; EC 2.3.2.27]
  129817651: E3 ubiquitin-protein ligase rnf8-like isoform X1 [K10667; EC 2.3.2.27]
  129816569: BRCA1-associated RING domain protein 1 [K10683]
  129820214: ATP-dependent DNA helicase Q4-like isoform X1 [K10730; EC 5.6.2.4]
  rpa3 (129820076): replication factor A3 [K10740]
  129831010: replication factor A3 [K10740]
  dna2 (129860390): (RefSeq) DNA replication ATP-dependent helicase/nuclease DNA2 [K10742; EC 5.6.2.3, 3.1.-.-]
  lig1 (129813615): (RefSeq) DNA ligase 1 [K10747; EC 6.5.1.1, 6.5.1.6, 6.5.1.7]
  mre11a (129846184): double-strand break repair protein MRE11 [K10865]
  rad50 (129821326): DNA repair protein RAD50 [K10866; EC 3.6.-.-]
  rad51b (129817294): RAD51-like protein 1 [K10869]
  129868369: RAD51-like protein 2 [K10870]
  rad51d (129868139): RAD51-like protein 3 [K10871]
  rad54l (129869563): DNA repair and recombination protein RAD54 and RAD54-like protein [K10875; EC 5.6.2.-]
  rad54b (129837994): DNA repair and recombination protein RAD54B [K10877; EC 5.6.2.-]
  129857034: DNA repair and recombination protein RAD54B [K10877; EC 5.6.2.-]
  xrcc2 (129823092): DNA-repair protein XRCC2 [K10879]
  xrcc3 (129817340): DNA-repair protein XRCC3 [K10880]
  sem1 (129820177): 26 proteasome complex subunit DSS1 [K10881]
  129830842: 26 proteasome complex subunit DSS1 [K10881]
  eme1 (129860602): crossover junction endonuclease EME1 isoform X1 [K10882; EC 3.1.22.-]
  fancm (129812567): fanconi anemia group M protein [K10896]
  wrn (129818997): (RefSeq) bifunctional 3'-5' exonuclease/ATP-dependent helicase WRN isoform X1 [K10900; EC 5.6.2.4]
  blm (129862443): (RefSeq) recQ-like DNA helicase BLM isoform X1 [K10901; EC 5.6.2.4]
  129825585: ATP-dependent DNA helicase Q5-like isoform X1 [K10902; EC 5.6.2.4]
  129833269: ATP-dependent DNA helicase Q5-like isoform X1 [K10902; EC 5.6.2.4]
  hus1 (129859152): HUS1 checkpoint protein [K10903]
  atrip (129815802): ATR interacting protein [K10905]
  rmi1 (129853201): RecQ-mediated genome instability protein 1 [K10990]
  rad9a (129858100): (RefSeq) cell cycle checkpoint control protein RAD9A [K10994; EC 3.1.11.2]
  rtel1 (129830197): (RefSeq) regulator of telomere elongation helicase 1 isoform X1 [K11136; EC 5.6.2.3]
  129863680: histone H2A.V-like isoform X1 [K11251]
  h1-10 (129847649): histone H1.10 [K11275]
  129853062: histone H1-like [K11275]
  129860340: histone H1.0-B-like [K11275]
  129868878: lys-63-specific deubiquitinase BRCC36-like [K11864; EC 3.4.19.-]
  babam2 (129812516): BRCA1-A complex subunit BRE [K12173]
  pif1 (129823830): (RefSeq) ATP-dependent DNA helicase PIF1 isoform X1 [K15255; EC 5.6.2.3]
  gen1 (129825266): holliday junction resolvase GEN1/YEN1 [K15338; EC 3.1.-.-]
  brip1 (129822560): (RefSeq) Fanconi anemia group J protein [K15362; EC 5.6.2.3]
  129833068: recQ-mediated genome instability protein 2-like [K15365]
  129810645: E3 SUMO-protein ligase PIAS4-A isoform X1 [K16065; EC 2.3.2.27]
  pias4b (129813954): (RefSeq) E3 SUMO-protein ligase PIAS4b isoform X1 [K16065; EC 2.3.2.27]
  129855167: E3 SUMO-protein ligase PIAS4-A-like isoform X1 [K16065; EC 2.3.2.27]
  129814000: BRCA1-A complex subunit Abraxas [K20774]
  129818242: BRCA1-A complex subunit RAP80-like isoform X1 [K20775]
  babam1 (129869383): BRISC and BRCA1-A complex member 1 [K20776]
  rnf168 (129821752): (RefSeq) E3 ubiquitin-protein ligase rnf168 [K20779; EC 2.3.2.31]
  129857566: mediator of DNA damage checkpoint protein 1 [K20780]
  tp53bp1 (129852943): tumor suppressor p53-binding protein 1 [K20915]
  nsmce2 (129842169): E3 SUMO-protein ligase NSE2 [K22756; EC 2.3.2.-]
  129842171: E3 SUMO-protein ligase NSE2 [K22756; EC 2.3.2.-]
  129836131: fidgetin-like protein 1 [K22766; EC 5.6.2.-]
  fignl1 (129853335): fidgetin-like protein 1 [K22766; EC 5.6.2.-]
  smc5 (129818418): structural maintenance of chromosomes protein 5 [K22803]
  spidr (129824146): DNA repair-scaffolding protein [K22806]
  129830362: non-structural maintenance of chromosomes element 1 homolog [K22817; EC 2.3.2.27]
  ndnl2 (129861381): non-structural maintenance of chromosomes element 3 [K22823]
  nsmce4a (129869009): non-structural maintenance of chromosomes element 4 [K22825]
  129817826: zinc finger SWIM domain-containing protein 7 [K25770]
